A KEGG organism pathway
Organism: Butyrivibrio hungatei (Prokaryotes > Bacteria > Clostridia > Butyrivibrio)
Derived from the reference map by orthology, which does not show that the pathway is active here.

Reaction sequence 1
Step 1: L-Glutamine => Carbamoyl phosphate. 2 ATP + L-Glutamine + HCO3- + H2O <=> 2 ADP + Orthophosphate + L-Glutamate + Carbamoyl phosphate (R00575, EC 6.3.5.5). Catalysed by carbamoyl-phosphate synthase large subunit: bhn_I2406, bhn_I1935; carbamoyl-phosphate synthase small subunit: bhn_I1936.
Step 2: Carbamoyl phosphate => N-Carbamoyl-L-aspartate. Carbamoyl phosphate + L-Aspartate <=> Orthophosphate + N-Carbamoyl-L-aspartate (R01397, EC 2.1.3.2). Catalysed by aspartate carbamoyltransferase catalytic subunit: bhn_I1626; aspartate carbamoyltransferase regulatory subunit: bhn_I1627.
Step 3: N-Carbamoyl-L-aspartate <=> (S)-Dihydroorotate. (S)-Dihydroorotate + H2O <=> N-Carbamoyl-L-aspartate (R01993, EC 3.5.2.3). Catalysed by dihydroorotase: bhn_I2612.
Step 4: (S)-Dihydroorotate <=> Orotate. (S)-Dihydroorotate + NAD+ <=> Orotate + H+ + NADH (R01869, EC 1.3.1.14). Catalysed by dihydroorotate dehydrogenase electron transfer subunit: bhn_I2611; dihydroorotate dehydrogenase (NAD+) catalytic subunit: bhn_I2610.
Step 5: Orotate + 5-Phospho-alpha-D-ribose 1-diphosphate <=> Orotidine 5'-phosphate. Orotidine 5'-phosphate + Diphosphate <=> Orotate + 5-Phospho-alpha-D-ribose 1-diphosphate (R01870, EC 2.4.2.10). Catalysed by orotate phosphoribosyltransferase: bhn_I0735.
Step 6: Orotidine 5'-phosphate => UMP. Orotidine 5'-phosphate <=> UMP + CO2 (R00965, EC 4.1.1.23). Catalysed by orotidine-5'-phosphate decarboxylase: bhn_I0734.

Reaction sequence 2 (genes listed for only part of it)
Step 1: UMP <=> UDP. ATP + UMP <=> ADP + UDP (R00158, EC 2.7.4.22). Catalysed by uridylate kinase: bhn_I0845.
Step 2: UDP <=> UTP. Reaction R00156. No gene is listed for this step.
Step 3: UTP => CTP. ATP + UTP + Ammonia <=> ADP + Orthophosphate + CTP (R00571, EC 6.3.4.2). Catalysed by CTP synthase: bhn_I0109. Alternatively: ATP + UTP + L-Glutamine + H2O <=> ADP + Orthophosphate + CTP + L-Glutamate (R00573, EC 6.3.4.2). Catalysed by CTP synthase: bhn_I0109.
Step 4: CTP <=> CDP. Reaction R00570. No gene is listed for this step.

Further reactions
- dUTP => dUMP. dUTP + H2O <=> dUMP + Diphosphate (R02100, EC 3.6.1.23). Catalysed by dUTP diphosphatase: bhn_I1311.
- dUMP => dTMP. dUMP + 5,10-Methylenetetrahydrofolate <=> Dihydrofolate + dTMP (R02101, EC 2.1.1.45). Catalysed by thymidylate synthase: bhn_I2131.
- Uracil => UMP. UMP + Diphosphate <=> Uracil + 5-Phospho-alpha-D-ribose 1-diphosphate (R00966, EC 2.4.2.9). Catalysed by uracil phosphoribosyltransferase: bhn_I2523.
- UMP => Uridine. UMP + H2O <=> Uridine + Orthophosphate (R00963, EC 3.1.3.5). Catalysed by 5'/3'-nucleotidase: bhn_I0015.
- Uridine => UMP. ATP + Uridine <=> ADP + UMP (R00964, EC 2.7.1.48). Catalysed by uridine kinase: bhn_I0808, bhn_I0515.
- Uridine => UMP. UTP + Uridine <=> UDP + UMP (R00967). Catalysed by uridine kinase: bhn_I0808, bhn_I0515.
- Uridine => UMP. GTP + Uridine <=> GDP + UMP (R00968, EC 2.7.1.48). Catalysed by uridine kinase: bhn_I0808, bhn_I0515.
- Uridine => UMP. ITP + Uridine <=> IDP + UMP (R00970). Catalysed by uridine kinase: bhn_I0808, bhn_I0515.
- Uridine <=> Uracil. Uridine + Orthophosphate <=> Uracil + alpha-D-Ribose 1-phosphate (R01876, EC 2.4.2.3). Catalysed by uridine phosphorylase: bhn_I1262.
- Uridine => UMP. dGTP + Uridine <=> dGDP + UMP (R01880). Catalysed by uridine kinase: bhn_I0808, bhn_I0515.
- Uridine => UMP. dTTP + Uridine <=> dTDP + UMP (R02097). Catalysed by uridine kinase: bhn_I0808, bhn_I0515.
- Uridine => UMP. dCTP + Uridine <=> dCDP + UMP (R02327). Catalysed by uridine kinase: bhn_I0808, bhn_I0515.
- Uridine => UMP. dUTP + Uridine <=> dUDP + UMP (R02332). Catalysed by uridine kinase: bhn_I0808, bhn_I0515.
- dUMP => Deoxyuridine. dUMP + H2O <=> Deoxyuridine + Orthophosphate (R02102, EC 3.1.3.5, 3.1.3.89). Catalysed by 5'/3'-nucleotidase: bhn_I0015; 5'-deoxynucleotidase: bhn_I1826.
- Deoxyuridine => dUMP. ATP + Deoxyuridine <=> ADP + dUMP (R02099, EC 2.7.1.21). Catalysed by thymidine kinase: bhn_I0391.
- Deoxyuridine <=> Uracil. Deoxyuridine + Orthophosphate <=> Uracil + 2-Deoxy-D-ribose 1-phosphate (R02484, EC 2.4.2.3). Catalysed by uridine phosphorylase: bhn_I1262.
- dTMP => Thymidine. dTMP + H2O <=> Thymidine + Orthophosphate (R01569, EC 3.1.3.5, 3.1.3.89). Catalysed by 5'/3'-nucleotidase: bhn_I0015; 5'-deoxynucleotidase: bhn_I1826.
- Thymidine => dTMP. ATP + Thymidine <=> ADP + dTMP (R01567, EC 2.7.1.21). Catalysed by thymidine kinase: bhn_I0391.
- dTTP => dTMP. dTTP + H2O <=> dTMP + Diphosphate (R11323, EC 3.6.1.-). Catalysed by nucleoside triphosphate pyrophosphatase: bhn_I1621.
- UTP => UMP. UTP + H2O <=> UMP + Diphosphate (R00662, EC 3.6.1.-). Catalysed by nucleoside triphosphate pyrophosphatase: bhn_I1621.
- UTP => dUTP. UTP + Formate <=> dUTP + CO2 + H2O (R11635, EC 1.1.98.6). Catalysed by ribonucleoside-triphosphate reductase (formate): bhn_I2714.
- CTP => CMP. CTP + H2O <=> CMP + Diphosphate (R00515, EC 3.6.1.-). Catalysed by nucleoside triphosphate pyrophosphatase: bhn_I1621.
- Cytidine => CMP. ATP + Cytidine <=> ADP + CMP (R00513, EC 2.7.1.48). Catalysed by uridine kinase: bhn_I0808, bhn_I0515.
- CMP => Cytidine. CMP + H2O <=> Cytidine + Orthophosphate (R00511, EC 3.1.3.5). Catalysed by 5'/3'-nucleotidase: bhn_I0015.
- Cytidine => CMP. UTP + Cytidine <=> UDP + CMP (R00516). Catalysed by uridine kinase: bhn_I0808, bhn_I0515.
- CMP <=> CDP. ATP + CMP <=> ADP + CDP (R00512, EC 2.7.4.25). Catalysed by CMP/dCMP kinase: bhn_I1839.
- dCMP => dUMP. dCMP + H2O <=> dUMP + Ammonia (R01663, EC 3.5.4.12). Catalysed by dCMP deaminase: bhn_I2522.
- dCMP => Deoxycytidine. dCMP + H2O <=> Deoxycytidine + Orthophosphate (R01664, EC 3.1.3.5, 3.1.3.89). Catalysed by 5'/3'-nucleotidase: bhn_I0015; 5'-deoxynucleotidase: bhn_I1826.
- dCMP <=> dCDP. ATP + dCMP <=> ADP + dCDP (R01665, EC 2.7.4.25). Catalysed by CMP/dCMP kinase: bhn_I1839.
- Deoxycytidine => Deoxyuridine. Deoxycytidine + H2O <=> Deoxyuridine + Ammonia (R02485, EC 3.5.4.5). Catalysed by cytidine deaminase: bhn_I1267, bhn_I1788.
- Cytidine => CMP. GTP + Cytidine <=> GDP + CMP (R00517, EC 2.7.1.48). Catalysed by uridine kinase: bhn_I0808, bhn_I0515.
- Cytidine => CMP. dATP + Cytidine <=> dADP + CMP (R01548). Catalysed by uridine kinase: bhn_I0808, bhn_I0515.
- Cytidine => Uridine. Cytidine + H2O <=> Uridine + Ammonia (R01878, EC 3.5.4.5). Catalysed by cytidine deaminase: bhn_I1267, bhn_I1788.
- Cytidine => CMP. dGTP + Cytidine <=> dGDP + CMP (R02091). Catalysed by uridine kinase: bhn_I0808, bhn_I0515.
- Cytidine => CMP. dCTP + Cytidine <=> dCDP + CMP (R02371). Catalysed by uridine kinase: bhn_I0808, bhn_I0515.
- Cytidine => CMP. dUTP + Cytidine <=> dUDP + CMP (R02372). Catalysed by uridine kinase: bhn_I0808, bhn_I0515.
- CTP => dCTP. CTP + Formate <=> dCTP + CO2 + H2O (R11636, EC 1.1.98.6). Catalysed by ribonucleoside-triphosphate reductase (formate): bhn_I2714.
- 2',3'-Cyclic UMP => 3'-UMP. 2',3'-Cyclic UMP + H2O <=> 3'-UMP (R03538, EC 3.1.4.16). Catalysed by 2',3'-cyclic-nucleotide 2'-phosphodiesterase / 3'-nucleotidase: bhn_I2629.
- 3'-UMP => Uridine. 3'-UMP + H2O <=> Uridine + Orthophosphate (R01877, EC 3.1.3.6). Catalysed by 2',3'-cyclic-nucleotide 2'-phosphodiesterase / 3'-nucleotidase: bhn_I2629; 5'/3'-nucleotidase: bhn_I0015.
- 2',3'-Cyclic CMP => 3'-CMP. 2',3'-Cyclic CMP + H2O <=> 3'-CMP (R03929, EC 3.1.4.16). Catalysed by 2',3'-cyclic-nucleotide 2'-phosphodiesterase / 3'-nucleotidase: bhn_I2629.
- 3'-CMP => Cytidine. 3'-CMP + H2O <=> Cytidine + Orthophosphate (R02370, EC 3.1.3.6). Catalysed by 2',3'-cyclic-nucleotide 2'-phosphodiesterase / 3'-nucleotidase: bhn_I2629; 5'/3'-nucleotidase: bhn_I0015.

Name of this pathway: Pyrimidine metabolism - Butyrivibrio hungatei
KEGG pathway bhu00240
Class: Metabolism > Nucleotide metabolism

Modules complete in this genome
- De novo pyrimidine biosynthesis, glutamine (+ PRPP) => UMP (M00051)
